GMP biosynthesis in Capronia coronata CBS 617.96

Class: Purine metabolism. Proteins placed by automatic annotation (unreviewed entries).

Sub-pathway: GMP from XMP (L-Gln route)
Step 1 of 1: GMP synthase (glutamine-hydrolyzing) (EC 6.3.5.2). Genes: A1O1_02463 (W9YWL3)
  XMP + L-glutamine + ATP + H2O = GMP + L-glutamate + AMP + diphosphate + 2 H(+) [RHEA:11680]
